1544413.3 (emmamglass/ProbioticsAndWomensHealth): Limonene and pinene degradation
Organism: Corynebacterium lowii
7 reactions and 4 genes.
The model file names no subsystems; reactions are grouped by the subsystem or pathway that their identifiers have in BiGG, VMH, KEGG or MetaCyc, so a group may be only a fragment of its pathway.
Gene identifiers with a prefix, such as sesp:BN6_21310, appear to be sequence matches in KEGG and can belong to other species.

1. limonene,NADPH:oxygen oxidoreductase (rxn16230_c), EC 1.14.13.107
   (+)-Limonene + NADPH + O2 + H+ → Limonene oxide + H2O + NADP  (cytosol)
   Genes: sesp:BN6_21310

2. (S)-limonene,NADH:oxygen oxidoreductase (rxn16222_c), EC 1.14.13.107
   Limonene + NADH + O2 + H+ → (4S)-Limonene-1,2-epoxide + H2O + NAD  (cytosol)
   Genes: sesp:BN6_21310

3. Limonene 1,2-Monooxygenase (rxn04264_c), EC 1.14.13.107
   NADH + O2 + H+ + (+)-Limonene → H2O + NAD + Limonene oxide  (cytosol)
   Genes: sesp:BN6_21310

4. (S)-limonene,NADPH:oxygen oxidoreductase (rxn16226_c), EC 1.14.13.107
   NADPH + O2 + H+ + Limonene → H2O + NADP + (4S)-Limonene-1,2-epoxide  (cytosol)
   Genes: sesp:BN6_21310

5. Aldehyde:NAD+ oxidoreductase (rxn04234_c), EC 1.2.1.3
   Perillaldehyde + H2O + NAD ⇌ Perillic acid + NADH + 2 H+  (cytosol)
   Genes: sld:T261_0279

6. cis-2-Methyl-5-isopropylhexa-2,5-dienoyl-CoA hydro-lyase (rxn04274_c), EC 4.2.1.17
   cis-2-Methyl-5-isopropylhexa-2,5-dienoyl-CoA + H2O ⇌ 3-Hydroxy-2,6-dimethyl-5-methylene-heptanoyl-CoA  (cytosol)
   Genes: chn:A605_04550 or chm:B842_02530

7. trans-2-Methyl-5-isopropylhexa-2,5-dienoyl-CoA hydro-lyase (rxn04275_c), EC 4.2.1.17
   trans-2-Methyl-5-isopropylhexa-2,5-dienoyl-CoA + H2O ⇌ 3-Hydroxy-2,6-dimethyl-5-methylene-heptanoyl-CoA  (cytosol)
   Genes: chn:A605_04550 or chm:B842_02530